Organism: Psychrobacter fozii. Proteins placed by automatic annotation (unreviewed entries).

Sub-pathway: chorismate from D-erythrose 4-phosphate and phosphoenolpyruvate
Step 1 of 7: 3-deoxy-7-phosphoheptulonate synthase (EC 2.5.1.54). Genes: DFP82_10846 (A0A2V4UXM0)
  D-erythrose 4-phosphate + phosphoenolpyruvate + H2O = 7-phospho-2-dehydro-3-deoxy-D-arabino-heptonate + phosphate [RHEA:14717]
Step 2 of 7: 3-dehydroquinate synthase (EC 4.2.3.4). Genes: aroB (DFP82_110117, A0A2V4UNC2)
  7-phospho-2-dehydro-3-deoxy-D-arabino-heptonate = 3-dehydroquinate + phosphate [RHEA:21968]
Step 3 of 7: 3-dehydroquinate dehydratase (EC 4.2.1.10). Genes: aroQ (DFP82_10884, A0A2V4UHH2)
  3-dehydroquinate = 3-dehydroshikimate + H2O [RHEA:21096]
Step 4 of 7: shikimate dehydrogenase (NADP(+)) (EC 1.1.1.25). Genes: aroE (DFP82_101339, A0A2V4UPQ8)
  shikimate + NADP(+) = 3-dehydroshikimate + NADPH + H(+) [RHEA:17737]
Step 5 of 7: shikimate kinase (EC 2.7.1.71). Genes: aroK (DFP82_110118, A0A2V4UCY9)
  shikimate + ATP = 3-phosphoshikimate + ADP + H(+) [RHEA:13121]
Step 6 of 7: 3-phosphoshikimate 1-carboxyvinyltransferase (EC 2.5.1.19). Genes: aroA (DFP82_10434, A0A2V4UZJ4)
  3-phosphoshikimate + phosphoenolpyruvate = 5-O-(1-carboxyvinyl)-3-phosphoshikimate + phosphate [RHEA:21256]
Step 7 of 7: chorismate synthase (EC 4.2.3.5). Genes: aroC (DFP82_103104, A0A2V4UL64)
  5-O-(1-carboxyvinyl)-3-phosphoshikimate = chorismate + phosphate [RHEA:21020]

Pathway: chorismate biosynthesis (metabolic intermediate biosynthesis) in Psychrobacter fozii.
